Organism: Micromonas commoda
Source: MapMan bin assignment (PLAZA 5.0)

Genes assigned to this bin (1):
- MCO06G177

MapMan bin: Protein translocation > endoplasmic reticulum > co-translational insertion system > Sec61 subcomplex > subunit gamma
Identifier: 23.3.1.3.3
Parent bin: Protein translocation > endoplasmic reticulum > co-translational insertion system > Sec61 subcomplex
